Pathway: Selenocompound metabolism - Acinetobacter nosocomialis
KEGG pathway ano00450
Organism: Acinetobacter nosocomialis (Prokaryotes > Bacteria > other Gammaproteobacteria > Acinetobacter)
Genes are placed on KEGG's reference pathway by orthology. The organism may not use every step.
Class: Metabolism > Metabolism of other amino acids

Reactions
* L-Selenocysteine => L-Alanine + Hydrogen selenide. L-Selenocysteine + Reduced acceptor <=> Hydrogen selenide + L-Alanine + Acceptor (R03599, EC 4.4.1.16). Catalysed by cysteine desulfurase / selenocysteine lyase: RR32_10890.
* Selenate => Adenylyl selenate. ATP + Selenate <=> Diphosphate + Adenylyl selenate (R04929, EC 2.7.7.4). Catalysed by sulfate adenylyltransferase subunit 1: cysN (RR32_13150); sulfate adenylyltransferase subunit 2: RR32_13155.
* L-Selenocystathionine => Selenohomocysteine. L-Selenocystathionine + H2O <=> Selenohomocysteine + Ammonia + Pyruvate (R04941, EC 4.4.1.13). Catalysed by cysteine-S-conjugate beta-lyase: RR32_02170, RR32_11875.
* Selenohomocysteine => L-Selenomethionine. Selenohomocysteine + 5-Methyltetrahydropteroyltri-L-glutamate <=> L-Selenomethionine + Tetrahydropteroyltri-L-glutamate (R09365, EC 2.1.1.13, 2.1.1.14). Catalysed by 5-methyltetrahydrofolate--homocysteine methyltransferase: RR32_13300; 5-methyltetrahydropteroyltriglutamate--homocysteine methyltransferase: RR32_14645.
* L-Selenomethionine => Selenomethionyl-tRNA(Met). ATP + L-Selenomethionine + tRNA(Met) <=> AMP + Diphosphate + Selenomethionyl-tRNA(Met) (R04773, EC 6.1.1.10). Catalysed by methionyl-tRNA synthetase: metG (RR32_14300).
* Selenite => Hydrogen selenide. Hydrogen selenide + 3 NADP+ + 3 H2O <=> Selenite + 3 NADPH + 5 H+ (R03596, EC 1.8.1.9). Catalysed by thioredoxin reductase (NADPH): RR32_13835.
* Methylselenic acid => Methaneselenol. 2 NADPH + 2 H+ + Methylselenic acid <=> 2 NADP+ + 2 H2O + Methaneselenol (R09372, EC 1.8.1.9). Catalysed by thioredoxin reductase (NADPH): RR32_13835.
